A KEGG organism pathway
Organism: Candidatus Kinetoplastidibacterium galati (Prokaryotes > Bacteria > Betaproteobacteria > Kinetoplastidibacterium)
The steps and any description are KEGG's general ones. This genome's genes are matched to them by orthology.

[Reactions]
* [Dihydrolipoyllysine-residue succinyltransferase] S-glutaryldihydrolipoyllysine => Glutaryl-CoA. Glutaryl-CoA + Enzyme N6-(dihydrolipoyl)lysine <=> CoA + [Dihydrolipoyllysine-residue succinyltransferase] S-glutaryldihydrolipoyllysine (R02571, EC 2.3.1.61). Catalysed by 2-oxoglutarate dehydrogenase E2 component (dihydrolipoamide succinyltransferase): ST1E_0786.
* Enzyme N6-(dihydrolipoyl)lysine => Enzyme N6-(lipoyl)lysine. Enzyme N6-(dihydrolipoyl)lysine + NAD+ <=> Enzyme N6-(lipoyl)lysine + NADH + H+ (R07618, EC 1.8.1.4). Catalysed by dihydrolipoyl dehydrogenase: ST1E_0785.

This pathway is Lysine degradation - Candidatus Kinetoplastidibacterium galati.
KEGG pathway kga00310
Class: Metabolism > Amino acid metabolism
